One subsystem of Gut microbiome atlas model msp_0664, a genome-scale metabolic model of unclassified Ruminococcaceae (metagenomic species pangenome msp_0664): 4 reactions.
The model file names no subsystems; reactions are grouped by the subsystem or pathway that their identifiers have in BiGG, VMH, KEGG or MetaCyc, so a group may be only a fragment of its pathway.

1. Cortolone:NAD+ oxidoreductase, EC 1.1.1.53
   NADH + H+ + Urocortisone -> NAD + Cortolone  (cytosol)

2. Cortol:NAD+ oxidoreductase, EC 1.1.1.53
   NADH + H+ + Urocortisol -> NAD + Cortol  (cytosol)

3. 3alpha,20alpha,21-Trihydroxy-5beta-pregnane-11-one:NAD+, EC 1.1.1.53
   NADH + H+ + 5beta-Pregnane-3alpha,21-diol-11,20-dione -> NAD + 3alpha,20alpha,21-Trihydroxy-5beta-pregnane-11-one  (cytosol)

4. Pregnanediol:NAD+ oxidoreductase, EC 1.1.1.53
   NADH + H+ + 3alpha-Hydroxy-5beta-pregnane-20-one -> NAD + Diol  (cytosol)

Subsystem: Steroid hormone biosynthesis